Organism: Spirodela polyrhiza
Source: MapMan bin assignment (PLAZA 5.0)

Phosphofructokinase activities (6):
Spipo21G0032100 Spipo31G0000200 Spipo14G0015200 Spipo5G0014400 Spipo12G0040000 Spipo8G0039300

Fructose-bisphosphate aldolase (3):
Spipo27G0016700, Spipo0G0009000, Spipo9G0033600

Triose-phosphate isomerase (1):
Spipo22G0037600

Glyceraldehyde 3-phosphate dehydrogenase activities (3):
Spipo0G0086000, Spipo12G0044000, Spipo7G0066600

Phosphoglycerate kinase (1):
Spipo13G0052100

Phosphoglycerate mutase (2):
Spipo3G0048100, Spipo5G0047100

Enolase (1):
Spipo23G0007200

Pyruvate kinase (2):
Spipo16G0033500, Spipo1G0040900

MapMan bin: Cellular respiration > glycolysis > cytosolic glycolysis
Identifier: 2.1.1
Parent bin: Cellular respiration > glycolysis
Child terms with annotated genes: Cellular respiration > glycolysis > cytosolic glycolysis > phosphofructokinase activities (6); Cellular respiration > glycolysis > cytosolic glycolysis > fructose-bisphosphate aldolase (FBA) (3); Cellular respiration > glycolysis > cytosolic glycolysis > triose-phosphate isomerase (1); Cellular respiration > glycolysis > cytosolic glycolysis > glyceraldehyde 3-phosphate dehydrogenase activities (3); Cellular respiration > glycolysis > cytosolic glycolysis > phosphoglycerate kinase (1); Cellular respiration > glycolysis > cytosolic glycolysis > phosphoglycerate mutase (2); Cellular respiration > glycolysis > cytosolic glycolysis > enolase (1); Cellular respiration > glycolysis > cytosolic glycolysis > pyruvate kinase (2)
